Organism: Ruegeria meonggei. Proteins placed by automatic annotation (unreviewed entries).

Other members. Genes: RUM8411_02213 (A0A1X6ZBS3)

Pathway: carnitine biosynthesis (amine and polyamine biosynthesis) in Ruegeria meonggei.
